Organism: Zea mays
Source: CornCyc table of 20230103 (computationally predicted pathway/genome database)

Reactions in order:
1. guanosine + H2O => D-ribofuranose + guanine (EC 3.2.2.1)
   enzyme: purine nucleosidase, encoded by Zm00001eb096030
2. guanine + 5-phospho-α-D-ribose 1-diphosphate => GMP + diphosphate (EC 2.4.2.8)
   no enzyme is linked to this step in the database

Genes (1): Zm00001eb096030

Pathway name: guanine and guanosine salvage II

Identifier: PWY-6599
Pathway class: Guanine and Guanosine Salvage
Part of: purine nucleosides salvage II (plant)
Evidence in the reference record: computational

Summary (from the reference record of this pathway):
Many organisms can synthesize guanosine nucleotides de novo. In that route GMP (GMP) is synthesized via inosine-5'-phosphate (IMP) and xanthosine-5-phosphate (XMP), which is converted to GMP by the action of GMP synthetase, an enzyme that can use either glutamine or ammonia as substrate (see guanosine nucleotides de novo biosynthesis). Note that the free base guanine or the ribonucleoside guanosine are not produced via the de novo pathway. Many organisms also use salvage enzymes to obtain purine bases and nucleosides and convert them to the corresponding nucleotides. The pathway described here is used by both prokaryotic and eukaryotic organisms for this purpose. For example, all parasitic protozoa (e.g. Plasmodium, Toxoplasma, Leishmania, Trypanosoma) lack the ability to synthesize purine nucleotides de novoand use this salvage pathway to convert purine bases and nucleosides obtained from their hosts to the corresponding nucleotides [PMID 3920982, 6316234]. After their uptake by specific transporters [PMID 7443300, 10743614] the purine nucleosides are first hydrolyzed to ribose and a base by nucleoside hydrolases. The bases are then converted to the concomitant nucleotides by xanthine-guanine phosphoribosyltransferase, which utilizes 5-phospho-α-D-ribose 1-diphosphate to convert the free base to the mononucleotide GMP. Nucleoside hydrolases from parasites are attractive drug targets against parasitic protozoa since no such activity has been reported thus far in mammalian cells [PMID 6396514]. The pathway has also been described in green plants. Other routes from guanosine to GMP are described in guanine and guanosine salvage I and guanine and guanosine salvage III.
